MapMan bin: Coenzyme metabolism > tetrapyrrol biosynthesis > 5-aminolevulinic acid formation > glutamyl-tRNA reductase regulation > regulatory factor (FLU)
Species: Triticum dicoccoides
Database: MapMan bin assignment (PLAZA 5.0)
Identifier: 7.12.1.3.1
Parent bin: Coenzyme metabolism > tetrapyrrol biosynthesis > 5-aminolevulinic acid formation > glutamyl-tRNA reductase regulation

Genes assigned to this bin (4):
LOC119301211, LOC119323909, TRIDC5BG030210, TRIDC6AG013420
